Pyruvate oxidation in Asaia bogorensis NBRC 16594

Genome GCF_001547995.1 (Alphaproteobacteria); 8 of 10 orthologous groups present.

- AcoB, Pyruvate/2-oxoglutarate/acetoin dehydrogenase complex, dehydrogenase (E1) component, beta subunit (COG0022; EC 1.2.4.1): Asbog_RS06115 (WP_023977372.1, 448 aa)
  N(6)-[(R)-lipoyl]-L-lysyl-[protein] + pyruvate + H(+) = N(6)-[(R)-S(8)-acetyldihydrolipoyl]-L-lysyl-[protein] + CO2
- AceF, Pyruvate/2-oxoglutarate dehydrogenase complex, dihydrolipoamide acyltransferase (E2) component (COG0508; EC 2.3.1.12): Asbog_RS01965 (WP_062165652.1, 450 aa), Asbog_RS06115 (WP_023977372.1, 448 aa), Asbog_RS06120 (WP_062164450.1, 420 aa)
  N(6)-[(R)-dihydrolipoyl]-L-lysyl-[protein] + acetyl-CoA = N(6)-[(R)-S(8)-acetyldihydrolipoyl]-L-lysyl-[protein] + CoA
- PorA, Pyruvate:ferredoxin oxidoreductase or related 2-oxoacid:ferredoxin oxidoreductase, alpha subunit (COG0674; EC 1.2.7.1): Asbog_RS11740 (WP_062165268.1, 1207 aa)
  2 oxidized [2Fe-2S]-[ferredoxin] + pyruvate + CoA = 2 reduced [2Fe-2S]-[ferredoxin] + acetyl-CoA + CO2 + H(+)
- PorB, Pyruvate:ferredoxin oxidoreductase or related 2-oxoacid:ferredoxin oxidoreductase, beta subunit (COG1013; EC 1.2.7.1): Asbog_RS11740 (WP_062165268.1, 1207 aa)
  2 oxidized [2Fe-2S]-[ferredoxin] + pyruvate + CoA = 2 reduced [2Fe-2S]-[ferredoxin] + acetyl-CoA + CO2 + H(+)
- PorG, Pyruvate:ferredoxin oxidoreductase or related 2-oxoacid:ferredoxin oxidoreductase, gamma subunit (COG1014; EC 1.2.7.1): Asbog_RS11740 (WP_062165268.1, 1207 aa)
  2 oxidized [2Fe-2S]-[ferredoxin] + pyruvate + CoA = 2 reduced [2Fe-2S]-[ferredoxin] + acetyl-CoA + CO2 + H(+)
- AcoA, TPP-dependent pyruvate or acetoin dehydrogenase subunit alpha (COG1071; EC 1.2.4.1): Asbog_RS06110 (WP_023977373.1, 340 aa)
  N(6)-[(R)-lipoyl]-L-lysyl-[protein] + pyruvate + H(+) = N(6)-[(R)-S(8)-acetyldihydrolipoyl]-L-lysyl-[protein] + CO2
- PorD, Pyruvate:ferredoxin oxidoreductase or related 2-oxoacid:ferredoxin oxidoreductase, delta subunit (COG1144; EC 1.2.7.1): Asbog_RS11745 (WP_062165269.1, 568 aa)
  2 oxidized [2Fe-2S]-[ferredoxin] + pyruvate + CoA = 2 reduced [2Fe-2S]-[ferredoxin] + acetyl-CoA + CO2 + H(+)
- PDC1, TPP-dependent 2-oxoacid decarboxylase, includes indolepyruvate decarboxylase (COG3961; EC 4.1.1.1): Asbog_RS01725 (WP_062165643.1, 549 aa)
  a 2-oxocarboxylate + H(+) = an aldehyde + CO2
Not found in this genome: PflD (COG1882), AceE (COG2609)
